EMBL GEMs Fructobacillus ficulneus JCM 12225: Valine, leucine, and isoleucine metabolism
Organism: Fructobacillus ficulneus JCM 12225
12 reactions and 6 genes.
The model file names no subsystems; reactions are grouped by the subsystem or pathway that their identifiers have in BiGG, VMH, KEGG or MetaCyc, so a group may be only a fragment of its pathway.

1. 2-aceto-2-hydroxybutanoate synthase, EC 2.2.1.6
   2-Oxobutanoate + H+ + Pyruvate → (S)-2-Aceto-2-hydroxybutanoate + CO2  (cytosol)
   Genes: WP_061993618.1

2. Ketol-acid reductoisomerase (2-Acetolactate), EC 1.1.1.86
   (S)-2-Aceto-2-hydroxybutanoate + H+ + NADPH ⇌ (R)-2,3-Dihydroxy-3-methylpentanoate + NADP+  (cytosol)

3. Dihydroxy-acid dehydratase (2,3-dihydroxy-3-methylpentanoate), EC 4.2.1.9
   (R)-2,3-Dihydroxy-3-methylpentanoate → (S)-3-Methyl-2-oxopentanoate + H2O  (cytosol)

4. Isoleucine transaminase, EC 2.6.1.42
   2-Oxoglutarate + L-Isoleucine ⇌ (S)-3-Methyl-2-oxopentanoate + L-Glutamate  (cytosol)
   Genes: WP_061993830.1

5. Leucine transaminase, EC 2.6.1.67
   2-Oxoglutarate + L-Leucine ⇌ 4-Methyl-2-oxopentanoate + L-Glutamate  (cytosol)
   Genes: WP_061993830.1

6. Valine transaminase, EC 2.6.1.6
   2-Oxoglutarate + L-Valine ⇌ 3-Methyl-2-oxobutanoate + L-Glutamate  (cytosol)
   Genes: WP_061993830.1

7. 2-isopropylmalate synthase, EC 2.3.3.13
   3-Methyl-2-oxobutanoate + Acetyl-CoA + H2O → 3-Carboxy-3-hydroxy-4-methylpentanoate + CoA + H+  (cytosol)
   Genes: WP_061993002.1

8. 2-isopropylmalate hydratase, EC 4.2.1.33
   2-Isopropylmaleate + H2O ⇌ 3-Carboxy-3-hydroxy-4-methylpentanoate  (cytosol)
   Genes: WP_061993004.1 and WP_061993005.1

9. Acetolactate synthase, EC 2.2.1.6
   H+ + 2 Pyruvate → (S)-2-Acetolactate + CO2  (cytosol)
   Genes: WP_061993618.1

10. 3-isopropylmalate dehydrogenase, EC 1.1.1.85
   3-Carboxy-2-hydroxy-4-methylpentanoate + NAD+ → 3-Carboxy-4-methyl-2-oxopentanoate + H+ + NADH  (cytosol)
   Genes: WP_061993003.1

11. 2-Oxo-4-methyl-3-carboxypentanoate decarboxylation, EC 1.1.1.85
   3-Carboxy-4-methyl-2-oxopentanoate + H+ → 4-Methyl-2-oxopentanoate + CO2  (cytosol)
   Genes: WP_061993003.1 (can also be spontaneous)

12. 3-isopropylmalate dehydratase, EC 4.2.1.33
   3-Carboxy-2-hydroxy-4-methylpentanoate ⇌ 2-Isopropylmaleate + H2O  (cytosol)
   Genes: WP_061993004.1 and WP_061993005.1

Genes: WP_061993618.1, WP_061993830.1, WP_061993003.1, WP_061993004.1, WP_061993005.1, WP_061993002.1